Entner-Doudoroff pathway in Acidovorax kalamii

Class: Carbohydrate metabolism. Proteins placed by automatic annotation (unreviewed entries).

Member: phosphogluconate dehydratase (EC 4.2.1.12). Genes: edd (CBY09_03280, A0A235ESX8)
  6-phospho-D-gluconate = 2-dehydro-3-deoxy-6-phospho-D-gluconate + H2O [RHEA:17277]
